Folate biosynthesis - Hydrogenibacillus sp. N12
KEGG pathway hyi00790
Organism: Hydrogenibacillus sp. N12 (Prokaryotes > Bacteria > Bacilli > Hydrogenibacillus)
Derived from the reference map by orthology, which does not show that the pathway is active here.
Class: Metabolism > Metabolism of cofactors and vitamins

Molybdenum cofactor biosynthesis, GTP => molybdenum cofactor (module M00880, complete in this genome):
1. GTP => (8S)-3',8-Cyclo-7,8-dihydroguanosine 5'-triphosphate. GTP + S-Adenosyl-L-methionine + Reduced acceptor <=> (8S)-3',8-Cyclo-7,8-dihydroguanosine 5'-triphosphate + 5'-Deoxyadenosine + L-Methionine + Acceptor (R09394, EC 4.1.99.22). Catalysed by GTP 3',8-cyclase: moaA (K2M58_07990).
2. (8S)-3',8-Cyclo-7,8-dihydroguanosine 5'-triphosphate => Precursor Z. (8S)-3',8-Cyclo-7,8-dihydroguanosine 5'-triphosphate + H2O <=> Precursor Z + Diphosphate (R11372, EC 4.6.1.17). Catalysed by cyclic pyranopterin monophosphate synthase: moaC (K2M58_07735).
3. Precursor Z => Molybdopterin. Precursor Z + 2 Thiocarboxy-[sulfur-carrier protein] <=> Molybdopterin + 2 Sulfur-carrier protein (R09395, EC 2.8.1.12). Catalysed by molybdopterin synthase catalytic subunit: K2M58_05205.
4. Molybdopterin => Adenylated molybdopterin. ATP + Molybdopterin <=> Diphosphate + Adenylated molybdopterin (R09726, EC 2.7.7.75). Catalysed by molybdopterin adenylyltransferase: K2M58_09815; molybdopterin adenylyltransferase: K2M58_11360.
5. Adenylated molybdopterin => Molybdoenzyme molybdenum cofactor. Adenylated molybdopterin + Molybdate <=> Molybdoenzyme molybdenum cofactor + AMP + H2O (R09735, EC 2.10.1.1). Catalysed by molybdopterin molybdotransferase: K2M58_07730, K2M58_10405.

Tetrahydrofolate biosynthesis, GTP => THF (module M00126, partly present):
1. GTP => Formamidopyrimidine nucleoside triphosphate. GTP + H2O <=> Formamidopyrimidine nucleoside triphosphate (R00428, EC 3.5.4.16). Catalysed by GTP cyclohydrolase IA: folE (K2M58_08415).
2. Formamidopyrimidine nucleoside triphosphate => 2,5-Diaminopyrimidine nucleoside triphosphate. Formamidopyrimidine nucleoside triphosphate + H2O <=> 2,5-Diaminopyrimidine nucleoside triphosphate + Formate (R05046, EC 3.5.4.16). Catalysed by GTP cyclohydrolase IA: folE.
3. 2,5-Diaminopyrimidine nucleoside triphosphate <=> 2,5-Diamino-6-(5'-triphosphoryl-3',4'-trihydroxy-2'-oxopentyl)-amino-4-oxopyrimidine (R05048, EC 3.5.4.16). Catalysed by GTP cyclohydrolase IA: folE.
4. 2,5-Diamino-6-(5'-triphosphoryl-3',4'-trihydroxy-2'-oxopentyl)-amino-4-oxopyrimidine => 7,8-Dihydroneopterin 3'-triphosphate. 7,8-Dihydroneopterin 3'-triphosphate + H2O <=> 2,5-Diamino-6-(5'-triphosphoryl-3',4'-trihydroxy-2'-oxopentyl)-amino-4-oxopyrimidine (R04639, EC 3.5.4.16). Catalysed by GTP cyclohydrolase IA: folE.
5. 7,8-Dihydroneopterin 3'-triphosphate => Dihydroneopterin phosphate. Reaction R04638. No gene is listed for this step.
6. Dihydroneopterin phosphate => 7,8-Dihydroneopterin. Reaction R04621. No gene is listed for this step.
7. 7,8-Dihydroneopterin => 6-(Hydroxymethyl)-7,8-dihydropterin. 7,8-Dihydroneopterin <=> Glycolaldehyde + 6-(Hydroxymethyl)-7,8-dihydropterin (R03504, EC 4.1.2.25). Catalysed by 7,8-dihydroneopterin aldolase/epimerase/oxygenase: folB (K2M58_08545).
8. 6-(Hydroxymethyl)-7,8-dihydropterin => 6-Hydroxymethyl-7,8-dihydropterin diphosphate. ATP + 6-(Hydroxymethyl)-7,8-dihydropterin <=> AMP + 6-Hydroxymethyl-7,8-dihydropterin diphosphate (R03503, EC 2.7.6.3). Catalysed by 2-amino-4-hydroxy-6-hydroxymethyldihydropteridine diphosphokinase: folK (K2M58_00385).
9. From the product of step 7: 6-(Hydroxymethyl)-7,8-dihydropterin => Dihydropteroate. 6-(Hydroxymethyl)-7,8-dihydropterin + 4-Aminobenzoate <=> Dihydropteroate + H2O (R03066, EC 2.5.1.15). Catalysed by dihydropteroate synthase: folP (K2M58_00380).
10. From the product of step 8: 6-Hydroxymethyl-7,8-dihydropterin diphosphate => Dihydropteroate. 6-Hydroxymethyl-7,8-dihydropterin diphosphate + 4-Aminobenzoate <=> Diphosphate + Dihydropteroate (R03067, EC 2.5.1.15). Catalysed by dihydropteroate synthase: folP.
11. Dihydropteroate => Dihydrofolate. ATP + Dihydropteroate + L-Glutamate <=> ADP + Orthophosphate + Dihydrofolate (R02237, EC 6.3.2.12, 6.3.2.17). Catalysed by dihydrofolate synthase / folylpolyglutamate synthase: K2M58_03870, K2M58_04935.
12. Dihydrofolate <=> Tetrahydrofolate. Tetrahydrofolate + NAD+ <=> Dihydrofolate + NADH + H+ (R00936, EC 1.5.1.3). Catalysed by dihydrofolate reductase: K2M58_08895. Alternatively: Tetrahydrofolate + NADP+ <=> Dihydrofolate + NADPH + H+ (R00939, EC 1.5.1.3). Catalysed by dihydrofolate reductase: K2M58_08895.

Further reactions:
  GTP => 2,5-Diamino-6-(5-phospho-D-ribosylamino)pyrimidin-4(3H)-one. GTP + 4 H2O <=> Formate + 2,5-Diamino-6-(5-phospho-D-ribosylamino)pyrimidin-4(3H)-one + 2 Orthophosphate (R00425, EC 3.5.4.25). Catalysed by 3,4-dihydroxy 2-butanone 4-phosphate synthase / GTP cyclohydrolase II: ribB (K2M58_12285).
  7-Cyano-7-carbaguanine => 7-Aminomethyl-7-carbaguanine. 7-Aminomethyl-7-carbaguanine + 2 NADP+ <=> 7-Cyano-7-carbaguanine + 2 NADPH + 2 H+ (R07605, EC 1.7.1.13). Catalysed by 7-cyano-7-deazaguanine reductase: queF (K2M58_09475).
  7,8-Dihydroneopterin => 7,8-Dihydroxanthopterin. 7,8-Dihydroneopterin + Oxygen <=> 7,8-Dihydroxanthopterin + Formate + Glycolaldehyde (R11037, EC 1.13.11.81). Catalysed by 7,8-dihydroneopterin aldolase/epimerase/oxygenase: folB.
  7,8-Dihydroneopterin <=> 7,8-Dihydromonapterin (R11073, EC 5.1.99.8). Catalysed by 7,8-dihydroneopterin aldolase/epimerase/oxygenase: folB.
  Dihydrofolate <=> Folate. Dihydrofolate + NAD+ <=> Folate + NADH + H+ (R02235, EC 1.5.1.3). Catalysed by dihydrofolate reductase: K2M58_08895.
  Folate => Tetrahydrofolate. Tetrahydrofolate + 2 NAD+ <=> Folate + 2 NADH + 2 H+ (R00937, EC 1.5.1.3). Catalysed by dihydrofolate reductase: K2M58_08895.
  Tetrahydrofolate <=> THF-L-glutamate. ATP + Tetrahydrofolate + L-Glutamate <=> ADP + Orthophosphate + THF-L-glutamate (R00942, EC 6.3.2.17). Catalysed by dihydrofolate synthase / folylpolyglutamate synthase: K2M58_03870, K2M58_04935.
  Folate => Tetrahydrofolate. Tetrahydrofolate + 2 NADP+ <=> Folate + 2 NADPH + 2 H+ (R00940, EC 1.5.1.3). Catalysed by dihydrofolate reductase: K2M58_08895.
  Dihydrofolate <=> Folate. Dihydrofolate + NADP+ <=> Folate + NADPH + H+ (R02236, EC 1.5.1.3). Catalysed by dihydrofolate reductase: K2M58_08895.
  7,8-Dihydrobiopterin => Tetrahydrobiopterin. Tetrahydrobiopterin + NADP+ <=> 7,8-Dihydrobiopterin + NADPH + H+ (R11765, EC 1.5.1.3). Catalysed by dihydrofolate reductase: K2M58_08895.
  Chorismate => 4-Amino-4-deoxychorismate. Chorismate + L-Glutamine <=> 4-Amino-4-deoxychorismate + L-Glutamate (R01716, EC 2.6.1.85). Catalysed by para-aminobenzoate synthetase / 4-amino-4-deoxychorismate lyase: K2M58_02675.
  4-Amino-4-deoxychorismate => 4-Aminobenzoate. 4-Amino-4-deoxychorismate <=> 4-Aminobenzoate + Pyruvate (R05553, EC 4.1.3.38). Catalysed by para-aminobenzoate synthetase / 4-amino-4-deoxychorismate lyase: K2M58_02675.
  THF-polyglutamate <=> THF-polyglutamate. ATP + THF-polyglutamate(n) + L-Glutamate <=> ADP + Orthophosphate + THF-polyglutamate(n+1) (R04241, EC 6.3.2.17). Catalysed by dihydrofolate synthase / folylpolyglutamate synthase: K2M58_03870, K2M58_04935.

Compounds on the reference map, across all species:
GTP; Tetrahydrofolate; 5-Phospho-alpha-D-ribose 1-diphosphate; 4-Hydroxybenzoate; Chorismate; Glycolaldehyde; Dihydrobiopterin; Tetrahydrobiopterin; Dihydrofolate; Folate; 4-Aminobenzoate; Sepiapterin; Dihydropteroate; 5,6,7,8-Tetrahydromethanopterin; 6-(Hydroxymethyl)-7,8-dihydropterin; 2,5-Diamino-6-(5-phospho-D-ribosylamino)pyrimidin-4(3H)-one; Pyrimidodiazepine; 7,8-Dihydrobiopterin; THF-polyglutamate; 6-Pyruvoyltetrahydropterin; 6-Lactoyl-5,6,7,8-tetrahydropterin; 6-Hydroxymethyl-7,8-dihydropterin diphosphate; 7,8-Dihydroneopterin; 7,8-Dihydroneopterin 3'-triphosphate; Formamidopyrimidine nucleoside triphosphate; 2,5-Diaminopyrimidine nucleoside triphosphate; Molybdopterin; Dihydroneopterin phosphate; Neopterin; 7,8-Dihydromethanopterin; 2,5-Diamino-6-(5'-triphosphoryl-3',4'-trihydroxy-2'-oxopentyl)-amino-4-oxopyrimidine; Biopterin; THF-L-glutamate; 4-Amino-4-deoxychorismate; 4a-Hydroxytetrahydrobiopterin; 7-Cyano-7-carbaguanine; 7-Aminomethyl-7-carbaguanine; Molybdoenzyme molybdenum cofactor; Precursor Z; Tetrahydrosarcinapterin; Adenylated molybdopterin; Guanylyl molybdenum cofactor; 6-Carboxy-5,6,7,8-tetrahydropterin; 7-Carboxy-7-carbaguanine; L-threo-Tetrahydrobiopterin; 4-(beta-D-Ribofuranosyl)aniline 5'-phosphate; N-[(7,8-Dihydropterin-6-yl)methyl]-4-(beta-D-ribofuranosyl)aniline 5'-phosphate; 7,8-Dihydroneopterin 2'-phosphate; 7,8-Dihydroneopterin 2',3'-cyclic phosphate; 5,6,7,8-Tetrahydromonapterin; 7,8-Dihydromonapterin; 7,8-Dihydroxanthopterin; 7,8-Dihydromonapterin 3'-triphosphate; 4-(beta-D-Ribofuranosyl)phenol 5'-phosphate; (8S)-3',8-Cyclo-7,8-dihydroguanosine 5'-triphosphate; Cytidylyl molybdenum cofactor; Thio-molybdenum cofactor; 6-(1'-Hydroxy-2'-oxopropyl)-tetrahydropterin

Modules complete in this genome:
  Molybdenum cofactor biosynthesis, GTP => molybdenum cofactor (M00880)

Related pathways:
  Purine metabolism; Benzoate degradation; Phenylalanine, tyrosine and tryptophan biosynthesis; One carbon pool by folate; Methane metabolism
